Target: BMP2KL
Organism: Homo sapiens
Evidence: text mining, prediction, high-throughput screens or automatic expansion of pathway diagrams; not curated as such by hand
Identifier: Q5H9B9
Protein name: Putative BMP-2-inducible kinase-like protein

Text-mined or predicted regulation:
Transcription factors without a cited paper, each regulates transcription of BMP2KL: FOXA1, GATA3, STAT1, TFAP2C [PAZAR, DoRothEA confidence D]